L-proline degradation into L-glutamate in Neomesorhizobium albiziae

Class: Amino-acid degradation. Proteins placed by automatic annotation (unreviewed entries).

Sub-pathway: L-glutamate from L-proline
Step 2 of 2: L-glutamate gamma-semialdehyde dehydrogenase (EC 1.2.1.88); proline dehydrogenase (EC 1.5.5.2). Genes: SAMN04488498_101170 (A0A1I3V5S4)
  L-glutamate 5-semialdehyde + NAD(+) + H2O = L-glutamate + NADH + 2 H(+) [RHEA:30235]
  L-proline + a quinone = (S)-1-pyrroline-5-carboxylate + a quinol + H(+) [RHEA:23784]
